Fatty acid biosynthesis in Psittacicella melopsittaci

Class: Lipid metabolism. Proteins placed by automatic annotation (unreviewed entries).

Member: enoyl-[acyl-carrier-protein] reductase (NADH) (EC 1.3.1.9). Genes: CJP74_04960 (A0A3A1Y831)
  a 2,3-saturated acyl-[ACP] + NAD(+) = a (2E)-enoyl-[ACP] + NADH + H(+) [RHEA:10240]
Member: beta-ketoacyl-[acyl-carrier-protein] synthase III (EC 2.3.1.180). Genes: fabH (CJP74_02855, A0A3A1Y433)
  malonyl-[ACP] + acetyl-CoA + H(+) = 3-oxobutanoyl-[ACP] + CO2 + CoA [RHEA:12080]
Member: 3-hydroxyacyl-[acyl-carrier-protein] dehydratase (EC 4.2.1.59). Genes: CJP74_05195 (A0A3A1Y7U2)
  a (3R)-hydroxyacyl-[ACP] = a (2E)-enoyl-[ACP] + H2O [RHEA:13097]
Member: 3-oxoacyl-[acyl-carrier-protein] reductase (EC 1.1.1.100). Genes: fabG (CJP74_07440, A0A3A1Y5S4)
  a (3R)-hydroxyacyl-[ACP] + NADP(+) = a 3-oxoacyl-[ACP] + NADPH + H(+) [RHEA:17397]
Member: beta-ketoacyl-[acyl-carrier-protein] synthase I (EC 2.3.1.41). Genes: CJP74_06240 (A0A3A1Y3H8)
  a fatty acyl-[ACP] + malonyl-[ACP] + H(+) = a 3-oxoacyl-[ACP] + holo-[ACP] + CO2 [RHEA:22836]
  (3Z)-decenoyl-[ACP] + malonyl-[ACP] + H(+) = 3-oxo-(5Z)-dodecenoyl-[ACP] + holo-[ACP] + CO2 [RHEA:54940]
Member: beta-ketoacyl-[acyl-carrier-protein] synthase I (EC 2.3.1.41); beta-ketoacyl-[acyl-carrier-protein] synthase II (EC 2.3.1.179). Genes: fabF (CJP74_07450, A0A3A1Y292)
  a fatty acyl-[ACP] + malonyl-[ACP] + H(+) = a 3-oxoacyl-[ACP] + holo-[ACP] + CO2 [RHEA:22836]
  (9Z)-hexadecenoyl-[ACP] + malonyl-[ACP] + H(+) = 3-oxo-(11Z)-octadecenoyl-[ACP] + holo-[ACP] + CO2 [RHEA:55040]
Other members. Genes: acpP (CJP74_07445, A0A3A1Y1G4), accB (CJP74_04215, A0A3A1Y5M6)
